Path2Models BMID000000141554: genome-scale metabolic model of Erwinia tasmaniensis Et1/99
Generated automatically from KEGG and MetaCyc with the SuBliMinaL Toolbox for the Path2Models project (PMID 24180668). The file also holds 1055 placeholder transport steps without genes, one for each metabolite, which are not listed.

The model has 1130 reactions, 2052 metabolites and 657 genes. Metabolites by compartment: intracellular 1010, extracellular 1009, biomass 33.
The model assigns no subsystems; reactions are grouped by the KEGG pathway of their KEGG reaction, so a group may be only a fragment of its pathway. Arrows are two-way because the pipeline did not curate directions.

Subsystems (reactions, genes):
- Purine metabolism: 99, 79
- Pyrimidine metabolism: 74, 54
- Arginine and proline metabolism: 49, 34
- Cysteine and methionine metabolism: 45, 33
- Glycolysis / Gluconeogenesis: 44, 43
- Amino sugar and nucleotide sugar metabolism: 36, 31
- Starch and sucrose metabolism: 36, 32
- Pyruvate metabolism: 35, 48
- Fatty acid degradation: 33, 12
- Phenylalanine, tyrosine and tryptophan biosynthesis: 32, 23
- Pentose phosphate pathway: 31, 30
- Glycine, serine and threonine metabolism: 31, 31
- Alanine, aspartate and glutamate metabolism: 30, 25
- Glycerophospholipid metabolism: 29, 19
- Fatty acid biosynthesis: 28, 14
- Carbon fixation pathways in prokaryotes: 27, 45
- Folate biosynthesis: 27, 18
- Citrate cycle (TCA cycle): 25, 29
- Fatty acid elongation: 25, 11
- One carbon pool by folate: 25, 15
- Aminoacyl-tRNA biosynthesis: 25, 26
- Methane metabolism: 24, 32
- Valine, leucine and isoleucine biosynthesis: 24, 17
- Glyoxylate and dicarboxylate metabolism: 23, 20
- Ubiquinone and other terpenoid-quinone biosynthesis: 21, 13
- Pantothenate and CoA biosynthesis: 20, 20
- Lipopolysaccharide biosynthesis: 20, 16
- Carbon fixation in photosynthetic organisms: 19, 18
- Reactions with no subsystem: 19, 40
- Propanoate metabolism: 19, 18
- Nicotinate and nicotinamide metabolism: 19, 15
- Porphyrin and chlorophyll metabolism: 19, 18
- Valine, leucine and isoleucine degradation: 18, 17
- Glutathione metabolism: 17, 17
- Butanoate metabolism: 17, 25
- Vitamin B6 metabolism: 17, 8
- Galactose metabolism: 16, 11
- Terpenoid backbone biosynthesis: 16, 13
- Nitrogen metabolism: 16, 12
- Histidine metabolism: 16, 13
- Biotin metabolism: 16, 15
- Inositol phosphate metabolism: 15, 11
- Lysine biosynthesis: 15, 14
- Fructose and mannose metabolism: 14, 13
- Sulfur metabolism: 14, 15
- Peptidoglycan biosynthesis: 14, 10
- Pentose and glucuronate interconversions: 12, 11
- Phenylalanine metabolism: 12, 12
- Selenocompound metabolism: 12, 13
- Thiamine metabolism: 12, 10
- Riboflavin metabolism: 11, 8
- Cyanoamino acid metabolism: 10, 7
- Biosynthesis of unsaturated fatty acids: 9, 12
- Lysine degradation: 8, 9
- Glycerolipid metabolism: 8, 8
- beta-Alanine metabolism: 8, 7
- Benzoate degradation: 7, 9
- Tyrosine metabolism: 7, 8
- D-Glutamine and D-glutamate metabolism: 7, 8
- Tryptophan metabolism: 6, 8
- Aminobenzoate degradation: 6, 6
- Taurine and hypotaurine metabolism: 6, 9
- C5-Branched dibasic acid metabolism: 6, 13
- Chlorocyclohexane and chlorobenzene degradation: 6, 1
- Streptomycin biosynthesis: 6, 8
- alpha-Linolenic acid metabolism: 5, 3
- Geraniol degradation: 4, 4
- Ether lipid metabolism: 4, 1
- Arachidonic acid metabolism: 4, 4
- Lipoic acid metabolism: 4, 2
- Phenylpropanoid biosynthesis: 4, 2
- Ascorbate and aldarate metabolism: 3, 3
- Glucosinolate biosynthesis: 3, 3
- Tropane, piperidine and pyridine alkaloid biosynthesis: 3, 4
- Butirosin and neomycin biosynthesis: 3, 3
- Toluene degradation: 3, 2
- Nitrotoluene degradation: 3, 3
- Caprolactam degradation: 3, 3
- Novobiocin biosynthesis: 2, 4
- Isoquinoline alkaloid biosynthesis: 2, 3
- Dioxin degradation: 2, 2
- Xylene degradation: 2, 2
- Fluorobenzoate degradation: 2, 1
- Phosphonate and phosphinate metabolism: 2, 2
- D-Alanine metabolism: 2, 2
- Polyketide sugar unit biosynthesis: 2, 4
- Chloroalkane and chloroalkene degradation: 2, 3
- Naphthalene degradation: 2, 3
- Limonene and pinene degradation: 2, 2
- Primary bile acid biosynthesis: 2, 1
- Sphingolipid metabolism: 2, 1
- Retinol metabolism: 2, 2
- Synthesis and degradation of ketone bodies: 1, 2
- Atrazine degradation: 1, 1
- Benzoxazinoid biosynthesis: 1, 1
- Biosynthesis of vancomycin group antibiotics: 1, 2
- Tetracycline biosynthesis: 1, 4
- Aflatoxin biosynthesis: 1, 4
- Biosynthesis of type II polyketide products: 1, 2
- Linoleic acid metabolism: 1, 1
- Zeatin biosynthesis: 1, 1
- Penicillin and cephalosporin biosynthesis: 1, 1
- Biosynthesis of ansamycins: 1, 2
- Ethylbenzene degradation: 1, 2

Biomass reaction BIOMASS_REACTION: glycine + L-tyrosine zwitterion + L-aspartate(1-) + L-lysinium(1+) + L-threonine zwitterion + L-isoleucine zwitterion + L-leucine zwitterion + L-valine zwitterion + L-argininium(1+) + L-asparagine zwitterion + glutamate(1-) + L-glutamine zwitterion + L-proline + L-histidine zwitterion + L-alanine zwitterion + L-serine + L-cysteine zwitterion + L-methionine zwitterion + L-phenylalanine + L-tryptophan zwitterion + AMP + GMP(3-) + CMP + UMP(2-) + dAMP + dGMP(2-) + dCMP(2-) + dTMP + glycogen + ATP => ADP + phosphate + biomass